Glutathione metabolism in unclassified Lachnoclostridium (metagenomic species pangenome msp_1048)
Subsystem of Gut microbiome atlas model msp_1048, a genome-scale metabolic model of unclassified Lachnoclostridium (metagenomic species pangenome msp_1048). It holds 7 reactions.
The model file names no subsystems; reactions are grouped by the subsystem or pathway that their identifiers have in BiGG, VMH, KEGG or MetaCyc, so a group may be only a fragment of its pathway.

- NADP + Isocitrate => NADPH + CO2 + 2-Oxoglutarate in the cytosol. Isocitrate:NADP+ oxidoreductase (decarboxylating) (EC 1.1.1.42), no gene assigned.
- H2O + GSH <=> L-Glutamate + Cys-Gly in the cytosol. glutathione hydralase (periplasmic) (EC 2.3.2.2, 3.4.11.4), no gene assigned.
- ATP + L-Glutamate + L-Cysteine => ADP + Phosphate + H+ + gamma-Glutamylcysteine in the cytosol. L-Glutamate:L-cysteine gamma-ligase (ADP-forming) (EC 6.3.2.2), no gene assigned.
- H2O + Cys-Gly <=> Glycine + L-Cysteine in the cytosol. membrane alanyl aminopeptidase (EC 3.4.11.2, 3.4.11.1, 3.4.11.23, 3.4.13.3), no gene assigned.
- S-Adenosylmethioninamine + Cadaverine => H+ + 5-Methylthioadenosine + Aminopropylcadaverine in the cytosol. S-adenosylmethioninamine:cadaverine 3-aminopropyltransferase (EC 2.5.1.16), no gene assigned.
- H2O + 2'-Deoxyribonucleoside diphosphate + Tryparedoxin disulfide => 2 H+ + Ribonucleoside diphosphate + Tryparedoxin in the cytosol. 2'-deoxyribonucleoside-diphosphate:tryparedoxin-disulfide (EC 1.17.4.1), no gene assigned.
- TSH + Ribonucleoside diphosphate => H2O + TSST + 2'-Deoxyribonucleoside diphosphate in the cytosol. 2'-deoxyribonucleoside-diphosphate:trypanothione-disulfide (EC 1.17.4.1), no gene assigned.